A KEGG organism pathway
Organism: Novosphingobium resinovorum (Prokaryotes > Bacteria > Alphaproteobacteria > Novosphingobium)
Projected from a reference pathway through KEGG orthologs, so not all of it need apply to this organism.

Interactions and regulation (reference wiring, genes placed by orthology):
  BES08_30415 [traI] is linked to BES08_30410 [traR] via N-(3-Oxooctanoyl)homoserine lactone.
  BES08_30410 [traR] induces expression of BES08_30415 [traI] and BES08_06090 [trbB] group (BES08_06090 [trbB], BES08_23995 [trbB], BES08_14315 [trbB], BES08_30420 [trbB], BES08_06085 [trbC], BES08_24000 [trbC], BES08_14310 [trbC], BES08_30425 [trbC], BES08_31560 [trbC], BES08_06080 [trbD], BES08_24005 [trbD], BES08_14305 [trbD], BES08_30430 [trbD], BES08_06075 [trbE], BES08_24010 [trbE], BES08_14300 [trbE], BES08_30435 [trbE], BES08_06070 [trbJ], BES08_24015 [trbJ], BES08_14295 [trbJ], BES08_30440 [trbJ], BES08_06065 [trbL], BES08_24025 [trbL], BES08_14285 [trbL], BES08_30445 [trbL], BES08_06060 [trbF], BES08_24030 [trbF], BES08_14280 [trbF], BES08_30450 [trbF], BES08_06055 [trbG], BES08_24035 [trbG], BES08_14275 [trbG], BES08_30455 [trbG], BES08_30460 [trbH], BES08_06050 [trbI], BES08_24040 [trbI], BES08_14270 [trbI], BES08_30465 [trbI]).
  BES08_00865 [cciR] represses expression of BES08_00865 [cciR].
  BES08_00865 [cciR] acts indirectly on BES08_19500 [bapA]/BES08_29295 [bapA].

Genes:
  BES08_04235: RNA-binding protein hfq [K03666]
  BES08_03255: anthranilate synthase component I [K01657; EC 4.1.3.27]
  BES08_03240: aminodeoxychorismate/anthranilate synthase component II [K01658; EC 4.1.3.27]
  BES08_08175: 3-deoxy-7-phosphoheptulonate synthase [K01626; EC 2.5.1.54]
  BES08_20675: DNA-binding response regulator [K07667]
  BES08_25180: helix-turn-helix transcriptional regulator [K07782]
  BES08_30415: hypothetical protein [K22955; EC 2.3.1.184]
  BES08_30410: hypothetical protein [K19732]
  BES08_06090: P-type conjugative transfer ATPase TrbB [K20527; EC 7.4.2.8]
  BES08_23995: P-type conjugative transfer ATPase TrbB [K20527; EC 7.4.2.8]
  BES08_14315: P-type conjugative transfer ATPase TrbB [K20527; EC 7.4.2.8]
  BES08_30420: P-type conjugative transfer ATPase TrbB [K20527; EC 7.4.2.8]
  BES08_06085: conjugal transfer protein TrbC [K20528]
  BES08_24000: conjugal transfer protein TrbC [K20528]
  BES08_14310: conjugal transfer protein TrbC [K20528]
  BES08_30425: conjugal transfer protein TrbC [K20528]
  BES08_31560: hypothetical protein [K20528]
  BES08_06080: conjugal transfer protein [K20529]
  BES08_24005: conjugal transfer protein [K20529]
  BES08_14305: conjugal transfer protein [K20529]
  BES08_30430: conjugal transfer protein TrbD [K20529]
  BES08_06075: conjugal transfer protein TrbE [K20530; EC 7.4.2.8]
  BES08_24010: conjugal transfer protein TrbE [K20530; EC 7.4.2.8]
  BES08_14300: conjugal transfer protein TrbE [K20530; EC 7.4.2.8]
  BES08_30435: conjugal transfer protein TrbE [K20530; EC 7.4.2.8]
  BES08_06070: P-type conjugative transfer protein TrbJ [K20266]
  BES08_24015: P-type conjugative transfer protein TrbJ [K20266]
  BES08_14295: P-type conjugative transfer protein TrbJ [K20266]
  BES08_30440: P-type conjugative transfer protein TrbJ [K20266]
  BES08_06065: P-type conjugative transfer protein TrbL [K07344]
  BES08_24025: P-type conjugative transfer protein TrbL [K07344]
  BES08_14285: P-type conjugative transfer protein TrbL [K07344]
  BES08_30445: P-type conjugative transfer protein TrbL [K07344]
  BES08_06060: conjugal transfer protein TrbF [K20531]
  BES08_24030: conjugal transfer protein TrbF [K20531]
  BES08_14280: conjugal transfer protein TrbF [K20531]
  BES08_30450: conjugal transfer protein TrbF [K20531]
  BES08_06055: P-type conjugative transfer protein TrbG [K20532]
  BES08_24035: P-type conjugative transfer protein TrbG [K20532]
  BES08_14275: P-type conjugative transfer protein TrbG [K20532]
  BES08_30455: P-type conjugative transfer protein TrbG [K20532]
  BES08_30460: hypothetical protein [K20267]
  BES08_06050: conjugal transfer protein TrbI [K20533]
  BES08_24040: conjugal transfer protein TraI [K20533]
  BES08_14270: conjugal transfer protein TraI [K20533]
  BES08_30465: conjugal transfer protein TrbI [K20533]
  BES08_06735: ethanolamine utilization protein EutN [K01999]
  BES08_05460: ABC transporter substrate-binding protein [K01999]
  BES08_06740: ABC transporter permease [K01997]
  BES08_06745: ABC transporter [K01995]
  BES08_00865: helix-turn-helix transcriptional regulator [K19731]
  BES08_19500: hypothetical protein [K20276]
  BES08_29295: hypothetical protein [K20276]
  BES08_31090: dicarboxylate--CoA ligase PimA [K01897; EC 6.2.1.3]
  BES08_13275: AMP-dependent synthetase [K01897; EC 6.2.1.3]
  BES08_00530: dicarboxylate--CoA ligase PimA [K01897; EC 6.2.1.3]
  BES08_12695: Fur family transcriptional regulator [K09823]
  BES08_10205: GTP cyclohydrolase II [K01497; EC 3.5.4.25]
  BES08_20825: riboflavin biosynthesis protein RibD [K11752; EC 3.5.4.26, 1.1.1.193]
  BES08_22740: transporter [K18139]
  BES08_04820: transporter [K18139]
  BES08_16765: transporter [K18139]
  BES08_27215: RND transporter [K18139]
  BES08_06310: ABC transporter substrate-binding protein [K02035]
  BES08_06385: ABC transporter substrate-binding protein [K02035]
  BES08_02475: peptide ABC transporter substrate-binding protein [K02035]
  BES08_11510: ABC transporter substrate-binding protein [K02035]
  BES08_06390: ABC transporter permease [K02033]
  BES08_02470: ABC transporter permease [K02033]
  BES08_06395: DNA-directed RNA polymerase subunit alpha [K02034]
  BES08_02465: peptide ABC transporter permease [K02034]
  BES08_06400: ABC transporter [K02031]
  BES08_02460: hypothetical protein [K02031]
  BES08_17280: membrane protein insertase YidC [K03217]
  BES08_08740: preprotein translocase subunit SecE [K03073]
  BES08_03270: preprotein translocase subunit SecG [K03075]
  BES08_09170: preprotein translocase subunit SecY [K03076]
  BES08_05575: preprotein translocase subunit YajC [K03210]
  BES08_02375: preprotein translocase subunit SecA [K03070; EC 7.4.2.8]
  BES08_07460: signal recognition particle-docking protein FtsY [K03110]
  BES08_10395: protein-export chaperone SecB [K03071]
  BES08_01125: signal recognition particle protein [K03106; EC 3.6.5.4]

This pathway is Quorum sensing - Novosphingobium resinovorum.
KEGG pathway nre02024
Class: Cellular Processes > Cellular community - prokaryotes
